One subsystem of EMBL GEMs Arcanobacterium phocae DSM 10002, a genome-scale metabolic model of Arcanobacterium phocae DSM 10002: 12 reactions and 4 genes.
The model file names no subsystems; reactions are grouped by the subsystem or pathway that their identifiers have in BiGG, VMH, KEGG or MetaCyc, so a group may be only a fragment of its pathway.

1. Murein D,D-carboxypeptidase (murein5p3p) (periplasm), EC 3.4.16.4
   H2O + Two linked disacharide pentapeptide and tripeptide murein units (uncrosslinked, middle of chain) -> D-Alanine + Two linked disacharide tetrapeptide and tripeptide murein units (uncrosslinked, middle of chain)  (periplasm)
   Genes: dacB [WP_091278792_1]

2. Murein L,D-carboxypeptidase (murein4p3p) (periplasm), EC 3.4.17.13
   H2O + Two linked disacharide tetrapeptide and tripeptide murein units (uncrosslinked, middle of chain) -> D-Alanine + Two linked disacharide tripeptide murein units (uncrosslinked, middle of chain)  (periplasm)

3. Murein polymerizing transglycosylase
   2 Undecaprenyl-diphospho-N-acetylmuramoyl-(N-acetylglucosamine)-L-ala-D-glu-meso-2,6-diaminopimeloyl-D-ala-D-ala [cytosol] -> 2 H+ [cytosol] + 2 Undecaprenyl diphosphate [cytosol] + Two linked disacharide pentapeptide murein units (uncrosslinked, middle of chain) [periplasm]
   Genes: BLT51_RS02355 [WP_091279458_1] or BLT51_RS07880 [WP_091281934_1]

4. Murein crosslinking transpeptidase 1A:(A2pm->D-ala) (periplasm)
   Two linked disacharide pentapeptide murein units (uncrosslinked, middle of chain) -> D-Alanine + Two disacharide linked murein units, pentapeptide crosslinked tetrapeptide (A2pm->D-ala) (middle of chain)  (periplasm)
   Genes: BLT51_RS01755 [WP_091279164_1]

5. Murein D,D-carboxypeptidase (murein5px4p) (periplasm), EC 3.4.16.4
   H2O + Two disacharide linked murein units, pentapeptide crosslinked tetrapeptide (A2pm->D-ala) (middle of chain) -> D-Alanine + Two disacharide linked murein units, tetrapeptide corsslinked tetrapeptide (A2pm->D-ala) (middle of chain)  (periplasm)
   Genes: dacB [WP_091278792_1]

6. Murein crosslinking transpeptidase 1B:(A2pm->A2pm) (periplasm)
   Two linked disacharide pentapeptide murein units (uncrosslinked, middle of chain) -> D-Alanyl-D-alanine + Two disacharide linked murein units, pentapeptide corsslinked tripeptide (A2pm->A2pm) (middle of chain)  (periplasm)
   Genes: BLT51_RS01755 [WP_091279164_1]

7. Murein D,D-carboxypeptidase (murein5p5p) (periplasm), EC 3.4.16.4
   H2O + Two linked disacharide pentapeptide murein units (uncrosslinked, middle of chain) -> D-Alanine + Two linked disacharide pentapeptide and tetrapeptide murein units (uncrosslinked, middle of chain)  (periplasm)
   Genes: dacB [WP_091278792_1]

8. Murein D,D-carboxypeptidase (murein5p4p) (periplasm), EC 3.4.16.4
   H2O + Two linked disacharide pentapeptide and tetrapeptide murein units (uncrosslinked, middle of chain) -> D-Alanine + Two linked disacharide tetrapeptide murein units (uncrosslinked, middle of chain)  (periplasm)
   Genes: dacB [WP_091278792_1]

9. Murein L,D-carboxypeptidase (murein4p4p) (periplasm), EC 3.4.17.13
   H2O + Two linked disacharide tetrapeptide murein units (uncrosslinked, middle of chain) -> D-Alanine + Two linked disacharide tetrapeptide and tripeptide murein units (uncrosslinked, middle of chain)  (periplasm)

10. Murein polymerizing transglycosylase 2 (three linked units)
   Undecaprenyl-diphospho-N-acetylmuramoyl-(N-acetylglucosamine)-L-ala-D-glu-meso-2,6-diaminopimeloyl-D-ala-D-ala [cytosol] + Two linked disacharide pentapeptide murein units (uncrosslinked, middle of chain) [periplasm] -> H+ [cytosol] + Undecaprenyl diphosphate [cytosol] + Three linked disacharide pentapeptide murein units (uncrosslinked, middle of chain) [periplasm]

11. Murein crosslinking transpeptidase 1A:(A2pm->D-ala) (periplasm)
   Three linked disacharide pentapeptide murein units (uncrosslinked, middle of chain) -> 2 D-Alanine + Three disacharide linked murein units (pentapeptide crosslinked tetrapeptide (A2pm->D-ala) tetrapeptide corsslinked tetrapeptide (A2pm->D-ala)) (middle of chain)  (periplasm)
   Genes: BLT51_RS01755 [WP_091279164_1]

12. Murein D,D-carboxypeptidase (murein5px4px4p) (periplasm), EC 3.4.16.4
   H2O + Three disacharide linked murein units (pentapeptide crosslinked tetrapeptide (A2pm->D-ala) tetrapeptide corsslinked tetrapeptide (A2pm->D-ala)) (middle of chain) -> D-Alanine + Three disacharide linked murein units (tetrapeptide crosslinked tetrapeptide (A2pm->D-ala) & tetrapeptide corsslinked tetrapeptide (A2pm->D-ala)) (middle of chain)  (periplasm)
   Genes: dacB [WP_091278792_1]

Genes: BLT51_RS01755, dacB, BLT51_RS02355, BLT51_RS07880

Subsystem: Murein Biosynthesis